# Pentose and glucuronate interconversions - Marinobacter psychrophilus
KEGG pathway mpq00040
Organism: Marinobacter psychrophilus (Prokaryotes > Bacteria > other Gammaproteobacteria > Marinobacter)
The steps and any description are KEGG's general ones. This genome's genes are matched to them by orthology.
Class: Metabolism > Carbohydrate metabolism

Reactions
  UDP-glucose <=> UDP-glucuronate. UDP-glucose + H2O + 2 NAD+ <=> UDP-glucuronate + 2 NADH + 2 H+ (R00286, EC 1.1.1.22). Catalysed by UDPglucose 6-dehydrogenase: ABA45_10920.
  D-Glucose 1-phosphate => UDP-glucose. UTP + D-Glucose 1-phosphate <=> Diphosphate + UDP-glucose (R00289, EC 2.7.7.9). Catalysed by UTP--glucose-1-phosphate uridylyltransferase: ABA45_10520.
  2,5-Dioxopentanoate => 2-Oxoglutarate. 2,5-Dioxopentanoate + NAD+ + H2O <=> 2-Oxoglutarate + NADH + H+ (R11768, EC 1.2.1.-). Catalysed by alpha-ketoglutaric semialdehyde dehydrogenase: ABA45_05640.
  D-Ribulose 5-phosphate <=> D-Xylulose 5-phosphate (R01529, EC 5.1.3.1). Catalysed by ribulose-phosphate 3-epimerase: ABA45_16585.
